D-gluconate degradation in Seriola dumerili

Class: Carbohydrate acid metabolism. Proteins placed by automatic annotation (unreviewed entries).

Member: gluconokinase (EC 2.7.1.12). Genes: IDNK (A0A3B4VJU3)
  D-gluconate + ATP = 6-phospho-D-gluconate + ADP + H(+) [RHEA:19433]
